Organism: Rattus norvegicus (translated from human by orthology)
Evidence: text mining, prediction, high-throughput screens or automatic expansion of pathway diagrams; not curated as such by hand

Text-mined or predicted regulation:
- Transcription factors without a cited paper, each regulates transcription of [this gene product]: Fos, Foxa1 [PAZAR, DoRothEA confidence D]

Target: Defb49
Identifier: Q32ZF1